Adenosylcobalamin biosynthesis in Paenibacillus oryzisoli

Class: Cofactor biosynthesis. Proteins placed by automatic annotation (unreviewed entries).

Sub-pathway: adenosylcobalamin from cob(II)yrinate a,c-diamide
Step 2 of 7: corrinoid adenosyltransferase (EC 2.5.1.17). Genes: A8708_01630 (A0A198A7A0)
  2 cob(II)alamin + reduced [electron-transfer flavoprotein] + 2 ATP = 2 adenosylcob(III)alamin + 2 triphosphate + oxidized [electron-transfer flavoprotein] + 3 H(+) [RHEA:28671]
  2 cob(II)yrinate a,c diamide + reduced [electron-transfer flavoprotein] + 2 ATP = 2 adenosylcob(III)yrinate a,c-diamide + 2 triphosphate + oxidized [electron-transfer flavoprotein] + 3 H(+) [RHEA:11528]
Step 5 of 7: adenosylcobinamide-phosphate guanylyltransferase (EC 2.7.7.62); adenosylcobinamide kinase (EC 2.7.1.156). Genes: A8708_01655 (A0A198A7A6)
  adenosylcob(III)inamide phosphate + GTP + H(+) = adenosylcob(III)inamide-GDP + diphosphate [RHEA:22712]
  adenosylcob(III)inamide + ATP = adenosylcob(III)inamide phosphate + ADP + H(+) [RHEA:15769]
  adenosylcob(III)inamide + GTP = adenosylcob(III)inamide phosphate + GDP + H(+) [RHEA:15765]
Step 7 of 7: adenosylcobinamide-GDP ribazoletransferase (EC 2.7.8.26). Genes: cobS (A8708_01645, A0A198A636)
  alpha-ribazole 5'-phosphate + adenosylcob(III)inamide-GDP = adenosylcob(III)alamin 5'-phosphate + GMP + H(+) [RHEA:23560]
  alpha-ribazole + adenosylcob(III)inamide-GDP = adenosylcob(III)alamin + GMP + H(+) [RHEA:16049]

Not placed at a step:
Member: threonine-phosphate decarboxylase (EC 4.1.1.81). Genes: A8708_01640 (A0A198A7K2)
  O-phospho-L-threonine + H(+) = (R)-1-aminopropan-2-yl phosphate + CO2 [RHEA:11492]
Other members. Genes: cobQ (A8708_01635, A0A198A721), cobD (A8708_01650, A0A198A776)
